Organism: Triticum dicoccoides
Source: MapMan bin assignment (PLAZA 5.0)

Reductase (2):
- LOC119318496 (alcohol dehydrogenase class-3-like)
- LOC119324350 (alcohol dehydrogenase class-3)

Reductase (4):
- TRIDC1AG048370
- TRIDC2AG034960
- LOC119348915 (thioredoxin H-type)
- TRIDC2BG036820

MapMan bin: Protein modification > S-nitrosylation
Identifier: 18.7
Parent bin: Protein modification
Child terms with annotated genes: Protein modification > S-nitrosylation > S-nitrosoglutathione reductase (GSNOR) (2); Protein modification > S-nitrosylation > protein-S-nitrosothiol reductase (TRX5) (4)
